Glycerolipid metabolism in Roseburia lenta
Subsystem of 2763061.3 (emmamglass/ProbioticsAndWomensHealth), a genome-scale metabolic model of Roseburia lenta. It holds 8 reactions and 10 genes.
The model file names no subsystems; reactions are grouped by the subsystem or pathway that their identifiers have in BiGG, VMH, KEGG or MetaCyc, so a group may be only a fragment of its pathway.
The model names genes by KEGG entries, such as pbk:Back11_35500. These are probably homologs, not this organism's own genes.

1. Triacylglycerol acylhydrolase (rxn15315_c), EC 3.1.1.3
   Triglyceride + H2O <=> 1,2-Diacyl-sn-glycerol + Fatty acid + H+  (cytosol)
   Genes: pbk:Back11_35500

2. Phosphatidylglycerol:Membrane-Derived-Oligosaccharide-D-Glucose Glycerophosphotransferase (rxn06850_c), EC 2.7.8.20
   Diglucosyl-diacylglycerol + Phosphatidylglycerol <=> Glycerophosphoglycoglycerolipid + 1,2-Diacyl-sn-glycerol  (cytosol)
   Genes: clb:Clo1100_3861

3. Diacylglycerol Acylhydrolase (rxn15536_c), EC 3.1.1.3, 3.1.1.79
   1,2-Diacyl-sn-glycerol + H2O <=> Carboxylic acid + Glyceride + H+  (cytosol)
   Genes: pbk:Back11_35500

4. Monoacylglycerol Acylhydrolase (rxn15667_c), EC 3.1.1.23, 3.1.1.79
   H2O + Glyceride <=> Carboxylic acid + H+ + Glycerol  (cytosol)
   Genes: mpg:Theba_0858 or req:REQ_42200

5. ATP:glycerol 3-phosphotransferase (rxn00615_c), EC 2.7.1.30
   ATP + Glycerol <=> ADP + H+ + Glycerol-3-phosphate  (cytosol)
   Genes: rho:RHOM_02675 or blab:EYS05_07495

6. ATP:1,2-diacylglycerol 3-phosphotransferase (rxn06139_c), EC 2.7.1.107
   ATP + 1,2-Diacyl-sn-glycerol <=> 1,2-diacyl-sn-glycerol 3-phosphate + ADP + H+  (cytosol)
   Genes: rue:DT065_02185 or rgn:RGna_08720

7. UDPglucose:1,2-diacylglycerol 3-D-glucosyltransferase (rxn06219_c), EC 2.4.1.157, 2.4.1.336
   UDP-glucose + 1,2-Diacyl-sn-glycerol <=> Glcbeta1->3acyl2Gro + UDP  (cytosol)
   Genes: len:LEP3755_30910

8. Digalactosyl-diacylglycerol galactohydrolase (rxn15469_c), EC 3.2.1.22
   2,3-Di-O-acyl-1-O-(6-O-alpha-D-galactosyl-beta-D-galactosyl)-D- glycerol + H2O <=> MGDG + alpha-D-Galactose  (cytosol)
   Genes: pxv:FXF36_13505

Genes: pbk:Back11_35500, rue:DT065_02185, rgn:RGna_08720, mpg:Theba_0858, req:REQ_42200, rho:RHOM_02675, blab:EYS05_07495, clb:Clo1100_3861, pxv:FXF36_13505, len:LEP3755_30910